Folate biosynthesis in Weissella koreensis KACC 15510

Genome GCF_000219805.1 (Bacilli); 3 of 9 orthologous groups present.

- NIF3, GTP cyclohydrolase II (COG0327; EC 3.5.4.16): WKK_RS00320 (WP_006845450.1, 266 aa)
  GTP + H2O = 7,8-dihydroneopterin 3'-triphosphate + formate + H(+)
- FolC, Folylpolyglutamate synthase/Dihydrofolate synthase (COG0285; EC 6.3.2.12;EC 6.3.2.17): WKK_RS00610 (WP_013989121.1, 433 aa), WKK_RS01575 (WP_013989234.1, 438 aa)
  7,8-dihydropteroate + L-glutamate + ATP = 7,8-dihydrofolate + ADP + phosphate + H(+); (6S)-5,6,7,8-tetrahydrofolyl-(gamma-L-Glu)(n) + L-glutamate + ATP = (6S)-5,6,7,8-tetrahydrofolyl-(gamma-L-Glu)(n+1) + ADP + phosphate + H(+)
- FolA, Dihydrofolate reductase (COG0262; EC 1.5.1.3): WKK_RS03100 (WP_013989420.1, 172 aa), WKK_RS06420 (WP_006845283.1, 167 aa)
  (6S)-5,6,7,8-tetrahydrofolate + NADP(+) = 7,8-dihydrofolate + NADPH + H(+)
Not found in this genome: FolE (COG0302), FolE2 (COG1469), PhoA (COG1785), FolB (COG1539), FolK (COG0801), FolP (COG0294)
